Organism: Fulvivirga imtechensis AK7. Proteins placed by automatic annotation (unreviewed entries).

Sub-pathway: UDP from UMP (UMPK route)
Step 1 of 1: UMP kinase (EC 2.7.4.22). Genes: pyrH (C900_01019, L8JV19)
  UMP + ATP = UDP + ADP [RHEA:24400]

Sub-pathway: CTP from UDP
Step 2 of 2: CTP synthase (glutamine hydrolyzing) (EC 6.3.4.2). Genes: pyrG (C900_05936, L8JKA1)
  UTP + L-glutamine + ATP + H2O = CTP + L-glutamate + ADP + phosphate + 2 H(+) [RHEA:26426]
  L-glutamine + H2O = L-glutamate + NH4(+) [RHEA:15889]
  UTP + NH4(+) + ATP = CTP + ADP + phosphate + 2 H(+) [RHEA:16597]

Pathway: CTP biosynthesis via de novo pathway (pyrimidine metabolism) in Fulvivirga imtechensis AK7.
